GDP-L-fucose biosynthesis via de novo pathway in Thermoflavifilum thermophilum

Class: Nucleotide-sugar biosynthesis. Proteins placed by automatic annotation (unreviewed entries).

Sub-pathway: GDP-L-fucose from GDP-alpha-D-mannose
Step 2 of 2: GDP-L-fucose synthase (EC 1.1.1.271). Genes: fcl (SAMN05660895_0861, A0A1I7N7Q6)
  GDP-beta-L-fucose + NADP(+) = GDP-4-dehydro-alpha-D-rhamnose + NADPH + H(+) [RHEA:18885]
